One subsystem of AGORA2 Streptococcus salivarius DSM 20560, a genome-scale metabolic model of Streptococcus salivarius DSM 20560, version 2.01: 5 reactions and 5 genes.

1. Hydroxymethylglutaryl CoA synthase, EC 2.3.3.10
   CoA + H+ + Hydroxymethylglutaryl-CoA ⇌ Acetoacetyl-CoA + Acetyl-CoA + H2O  (cytosol)
   Genes: BUB10_RS05800
   MetaNetX MNXR100660

2. Mevalonate Kinase (ATP) Cytosol
   ATP + (R)-mevalonate → (R)-5-phosphonatomevalonate(3-) + ADP + H+  (cytosol)
   Genes: BUB10_RS05900
   MetaNetX MNXR3507

3. Phosphomevalonate Kinase, Cytosol
   (R)-5-phosphonatomevalonate(3-) + ATP → (R)-5-Diphosphomevalonate + ADP  (cytosol)
   Genes: BUB10_RS05890
   MetaNetX MNXR69766

4. Diphosphomevalonate Decarboxylase, Cytosol
   (R)-5-Diphosphomevalonate + ATP → ADP + CO2 + Isopentenyl diphosphate + phosphate  (cytosol)
   Genes: BUB10_RS05895
   MetaNetX MNXR68753

5. Isopentenyl-Diphosphate D-Isomerase, EC 5.3.3.2
   Isopentenyl diphosphate ⇌ Dimethylallyl diphosphate  (cytosol)
   Genes: BUB10_RS05885
   Rhea 23287; KEGG R01123; MetaNetX MNXR100796

Genes: BUB10_RS05895, BUB10_RS05800, BUB10_RS05885, BUB10_RS05900, BUB10_RS05890

Subsystem: Squalene and cholesterol synthesis